Organism: Phlebiopsis gigantea 11061_1 CR5-6. Proteins placed by automatic annotation (unreviewed entries).

Sub-pathway: (R)-pantoate from 3-methyl-2-oxobutanoate
Step 1 of 2: 3-methyl-2-oxobutanoate hydroxymethyltransferase (EC 2.1.2.11). Genes: PHLGIDRAFT_87886 (A0A0C3NTR6)
  (6R)-5,10-methylene-5,6,7,8-tetrahydrofolate + 3-methyl-2-oxobutanoate + H2O = 2-dehydropantoate + (6S)-5,6,7,8-tetrahydrofolate [RHEA:11824]

Sub-pathway: (R)-pantothenate from (R)-pantoate and beta-alanine
Step 1 of 1: pantoate--beta-alanine ligase (AMP-forming) (EC 6.3.2.1). Genes: PHLGIDRAFT_32262 (A0A0C3S383)
  (R)-pantoate + beta-alanine + ATP = (R)-pantothenate + AMP + diphosphate + H(+) [RHEA:10912]

Pathway: (R)-pantothenate biosynthesis (cofactor biosynthesis) in Phlebiopsis gigantea 11061_1 CR5-6.
